Organism: Cyanidioschyzon merolae
Source: MapMan bin assignment (Mercator4 X4, Ensembl Plants 39)

Genes assigned to this bin (1):
- psbN (photosystem II protein N)

MapMan bin: Photosynthesis > photophosphorylation > photosystem II > PS-II complex > component PsbN
Identifier: 1.1.1.2.8
Parent bin: Photosynthesis > photophosphorylation > photosystem II > PS-II complex
